2041840.3 (emmamglass/ProbioticsAndWomensHealth): Pentose and glucuronate interconversions
Organism: Galactobacillus timonensis
15 reactions and 15 genes.
The model file names no subsystems; reactions are grouped by the subsystem or pathway that their identifiers have in BiGG, VMH, KEGG or MetaCyc, so a group may be only a fragment of its pathway.
The model names genes by KEGG entries, such as lacy:A4V08_26375. These are probably homologs, not this organism's own genes.

- 3-Dehydro-L-gulonate + NAD <-> 2,3-Dioxo-L-gulonate + NADH + H+ in the cytosol. 3-Dehydro-L-gulonate:NAD+ 2-oxidoreductase (EC 1.1.1.130), encoded by lacy:A4V08_26375.
- NADP + 3-Dehydro-L-gulonate <-> NADPH + H+ + 2,3-Dioxo-L-gulonate in the cytosol. 3-Dehydro-L-gulonate:NADP+ 2-oxidoreductase (EC 1.1.1.130), encoded by lacy:A4V08_26375.
- beta-D-Xylose + NADP <-> D-Xylonolactone + NADPH + H+ in the cytosol. D-xylose:NADP+ 1-oxidoreductase (EC 1.1.1.179), encoded by siv:SSIL_3749.
- NAD + beta-D-Xylose <-> NADH + H+ + D-Xylonolactone in the cytosol. D-xylose:NAD+ 1-oxidoreductase (EC 1.1.1.121), encoded by siv:SSIL_3749.
- D-Altronate -> H2O + 2-keto-3-deoxygluconate in the cytosol. D-Altronate Hydro-Lyase (2-Dehydro-3-Deoxy-D-Gluconate-Forming) (EC 4.2.1.7), encoded by capr:EQM14_03625 or capr:EQM14_03620 or acel:acsn021_27010.
- NAD + 2-keto-3-deoxygluconate <-> 2,5-Diketo-3-deoxy-D-gluconate + NADH + H+ in the cytosol. 2-Dehydro-3-deoxy-D-gluconate:NAD+ 5-oxidoreductase (EC 1.1.1.125, 1.1.1.127), encoded by dwd:DSCW_59000.
- D-Lyxulose + ATP <-> ADP + H+ + D-Xylulose5-phosphate in the cytosol. Xylulokinase (EC 2.7.1.17), encoded by elm:ELI_3028.
- L-ribulose-5-phosphate <-> D-Xylulose5-phosphate in the cytosol. L-ribulose-5-phosphate 4-epimerase (EC 5.1.3.4), encoded by ols:Olsu_0398.
- galacturonate <-> D-Tagaturonate in the cytosol. D-Galacturonate aldose-ketose-isomerase (EC 5.3.1.12), encoded by cle:Clole_1214 or fpra:CG447_12560.
- NAD + D-Altronate <-> NADH + H+ + D-Tagaturonate in the cytosol. D-Altronate:NAD+ 3-oxidoreductase (EC 1.1.1.58), encoded by rho:RHOM_08210.
- Glucuronide + H2O <-> Alcohol + beta-D-Glucuronic acid in the cytosol. beta-D-glucuronoside glucuronosohydrolase (EC 3.2.1.31), encoded by bpro:PMF13cell1_01417.
- beta-D-Glucuronic acid <-> D-Fructuronate in the cytosol. D-glucuronate aldose-ketose-isomerase (EC 5.3.1.12), encoded by cle:Clole_1214 or fpra:CG447_12560.
- D-Mannonate + NAD <-> NADH + H+ + D-Fructuronate in the cytosol. D-Mannonate:NAD+ 5-oxidoreductase (EC 1.1.1.57), encoded by bpb:bpr_I0686.
- 2,5-Dioxopentanoate + H2O + NADP <-> NADPH + 2-Oxoglutarate + 2 H+ in the cytosol. 2,5-dioxopentanoate:NADP+ 5-oxidoreductase (EC 1.2.1.26, 1.2.1.3), encoded by ccu:Ccur_13620.
- D-Mannonate -> H2O + 2-keto-3-deoxygluconate in the cytosol. D-mannonate hydro-lyase (EC 4.2.1.8), encoded by bhu:bhn_I1994.

Genes: lacy:A4V08_26375, siv:SSIL_3749, capr:EQM14_03625, capr:EQM14_03620, acel:acsn021_27010, elm:ELI_3028, ols:Olsu_0398, cle:Clole_1214, fpra:CG447_12560, bpro:PMF13cell1_01417, bpb:bpr_I0686, rho:RHOM_08210, ccu:Ccur_13620, dwd:DSCW_59000, bhu:bhn_I1994